Pathway: Galactose metabolism - Acinetobacter johnsonii
KEGG pathway ajo00052
Organism: Acinetobacter johnsonii (Prokaryotes > Bacteria > other Gammaproteobacteria > Acinetobacter)
Derived from the reference map by orthology, which does not show that the pathway is active here.
Class: Metabolism > Carbohydrate metabolism

Reactions:
UDP-alpha-D-galactose <=> UDP-glucose. UDP-glucose <=> UDP-alpha-D-galactose (R00291, EC 5.1.3.2). Catalysed by UDP-glucose 4-epimerase: RZ95_09195, RZ95_16540.
D-Glucose 1-phosphate <=> UDP-glucose. UTP + D-Glucose 1-phosphate <=> Diphosphate + UDP-glucose (R00289, EC 2.7.7.9). Catalysed by UTP--glucose-1-phosphate uridylyltransferase: RZ95_16555.
D-Glucose 1-phosphate <=> alpha-D-Glucose 6-phosphate (R00959, EC 5.4.2.2). Catalysed by phosphomannomutase / phosphoglucomutase: RZ95_13390.
